L-proline biosynthesis in Terriglobus roseus

Class: Amino-acid biosynthesis. Proteins placed by automatic annotation (unreviewed entries).

Sub-pathway: L-proline from L-glutamate 5-semialdehyde
Step 1 of 1: pyrroline-5-carboxylate reductase (EC 1.5.1.2). Genes: proC (SAMN05444167_1856, A0A1G7JKK0)
  L-proline + NAD(+) = (S)-1-pyrroline-5-carboxylate + NADH + 2 H(+) [RHEA:14105]
  L-proline + NADP(+) = (S)-1-pyrroline-5-carboxylate + NADPH + 2 H(+) [RHEA:14109]
